Mycobacteroides abscessus subsp. abscessus 57629

Carbohydrate-active enzymes of this genome, by CAZy family (locus or protein name [GenBank protein]).
Taxonomy ID: 1185650
Lineage: cellular organisms; Bacteria; Bacillati; Actinomycetota; Actinomycetes; Mycobacteriales; Mycobacteriaceae; Mycobacteroides; Mycobacteroides abscessus
Glycoside Hydrolases (GH) in 29 proteins; GlycosylTransferases (GT) in 50 proteins; Carbohydrate Esterases (CE) in 18 proteins; Carbohydrate-Binding Modules (CBM) in 5 proteins

GH1
  Isolate57629_32250 [BEL45352.1]
GH3
  Isolate57629_45260 [BEL46653.1]
GH6
  Isolate57629_48530 [BEL46980.1]
GH13
  Isolate57629_14710 [BEL43598.1]
  Isolate57629_15690 [BEL43696.1]
GH15
  Isolate57629_05660 (OtsB) [BEL42693.1]
  Isolate57629_16490 [BEL43776.1]
GH16
  Isolate57629_48140 [BEL46941.1]
  Isolate57629_18530 [BEL43980.1]
GH19
  Isolate57629_18190 [BEL43946.1]
GH27
  Isolate57629_43730 [BEL46500.1]
GH38
  Isolate57629_42920 [BEL46419.1]
GH57
  Isolate57629_34020 [BEL45529.1]
GH63
  Isolate57629_50000 [BEL47127.1]
GH76
  Isolate57629_43240 [BEL46451.1]
GH183
  Isolate57629_03250 [BEL42452.1]
  Isolate57629_34940 [BEL45621.1]
GH184
  Isolate57629_03560 [BEL42483.1]
GHnc
  Isolate57629_16020 [BEL43729.1]
  Isolate57629_52350 [BEL47362.1]
  Isolate57629_13690 [BEL43496.1]
  Isolate57629_48760 [BEL47003.1]
  Isolate57629_15150 [BEL43642.1]
  Isolate57629_08640 [BEL42991.1]
  Isolate57629_41390 [BEL46266.1]
  Isolate57629_11640 [BEL43291.1]
  Isolate57629_48570 [BEL46984.1]
GT1
  Isolate57629_47540 (fragment) [BEL46881.1]
  Isolate57629_41690 [BEL46296.1]
  Isolate57629_47660 (fragment) [BEL46893.1]
  Isolate57629_41750 (fragment) [BEL46302.1]
  Isolate57629_47550 (fragment) [BEL46882.1]
  Isolate57629_41660 [BEL46293.1]
  Isolate57629_47680 [BEL46895.1]
  Isolate57629_30950 [BEL45222.1]
  Isolate57629_47670 (fragment) [BEL46894.1]
  Isolate57629_41740 (fragment) [BEL46301.1]
GT2
  Isolate57629_36530 [BEL45780.1]
  Isolate57629_22300 [BEL44357.1]
  Isolate57629_38860 (MftF) [BEL46013.1]
  Isolate57629_04920 [BEL42619.1]
  Isolate57629_09220 [BEL43049.1]
  Isolate57629_17890 (fragment) [BEL43916.1]
  Isolate57629_02080 [BEL42335.1]
  Isolate57629_01760 [BEL42303.1]
GT4
  Isolate57629_29280 [BEL45055.1]
  Isolate57629_13530 (GlgA) [BEL43480.1]
  Isolate57629_34030 [BEL45530.1]
  Isolate57629_22040 (fragment) [BEL44331.1]
  Isolate57629_45490 [BEL46676.1]
  Isolate57629_41170 (MshA) [BEL46244.1]
  Isolate57629_19910 [BEL44118.1]
  Isolate57629_22050 (fragment) [BEL44332.1]
  Isolate57629_10170 [BEL43144.1]
  Isolate57629_39900 [BEL46117.1]
  Isolate57629_10160 [BEL43143.1]
  Isolate57629_10120 [BEL43139.1]
GT20
  Isolate57629_42080 [BEL46335.1]
GT28
  Isolate57629_20220 (MurG) [BEL44149.1]
GT35
  Isolate57629_14720 (GlgP) [BEL43599.1]
  Isolate57629_18660 [BEL43993.1]
GT39
  Isolate57629_11230 [BEL43250.1]
GT51
  Isolate57629_49810 [BEL47108.1]
  Isolate57629_03890 (Pona2) [BEL42516.1]
GT53
  Isolate57629_01920 [BEL42319.1]
  Isolate57629_01950 [BEL42322.1]
  Isolate57629_01910 [BEL42318.1]
GT81
  Isolate57629_13480 [BEL43475.1]
GT85
  Isolate57629_01960 [BEL42323.1]
GT87
  Isolate57629_13060 [BEL43433.1]
  Isolate57629_02620 [BEL42389.1]
  Isolate57629_20000 (fragment) [BEL44127.1]
  Isolate57629_00960 [BEL42223.1]
GT89
  Isolate57629_01790 (ZomB) [BEL42306.1]
GT119
  Isolate57629_00350 [BEL42162.1]
  Isolate57629_20210 (FtsW) [BEL44148.1]
GTnc
  Isolate57629_17870 [BEL43914.1]
CE1
  Isolate57629_01800 [BEL42307.1]
  Isolate57629_15840 [BEL43711.1]
  Isolate57629_01820 (fragment) [BEL42309.1]
  Isolate57629_01810 [BEL42308.1]
  Isolate57629_01830 (fragment) [BEL42310.1]
CE4
  Isolate57629_04450 [BEL42572.1]
  Isolate57629_12410 [BEL43368.1]
  Isolate57629_29680 (PuuE) [BEL45095.1]
CE5
  Isolate57629_38190 [BEL45946.1]
  Isolate57629_38220 [BEL45949.1]
  Isolate57629_38650 [BEL45992.1]
  Isolate57629_33040 [BEL45431.1]
  Isolate57629_38210 [BEL45948.1]
  Isolate57629_44730 [BEL46600.1]
CE9
  Isolate57629_03420 (NagA) [BEL42469.1]
CE14
  Isolate57629_12050 (Mca_1) [BEL43332.1]
  Isolate57629_13180 (MshB) [BEL43445.1]
  Isolate57629_40750 (Mca_2) [BEL46202.1]
CBM2
  Isolate57629_25830 [BEL44710.1]
CBM48+GH13
  Isolate57629_27230 (GlgX) [BEL44850.1]
  Isolate57629_14700 (GlgB) [BEL43597.1]
CBM50
  Isolate57629_24020 [BEL44529.1]
CBM50+CBM50
  Isolate57629_48810 [BEL47008.1]